A KEGG organism pathway
Organism: Taeniopygia guttata (zebra finch) (Eukaryotes > Animals > Birds > Passeriformes)
Derived from the reference map by orthology, which does not show that the pathway is active here.

Interactions and regulation (reference wiring, genes placed by orthology):
- TGFB2/TGFB3 activates TGFBR1/TGFBR2/TGFBR2L.
- ADP activates STK11.
- STK11 activates PRKAA1 group (PRKAA1, PRKAA2, PRKAB2, PRKAB1, PRKAG2, PRKAG3, PRKAG1, 116806958 [PRKAA]) and FOXO1 group (FOXO1, FOXO3, FOXO4, FOXO6) by phosphorylation.
- PRKAA1 group activates FOXO1 group by phosphorylation.
- AMP activates STK11.
- MAPK8/MAPK10/MAPK9 activates FOXO1 group by phosphorylation.
- STK4 activates FOXO1 group by phosphorylation.
- NLK inhibits FOXO1 group by phosphorylation.
- IGF1 activates IGF1R.
- IGF1R activates IRS1/IRS2/IRS4.
- IRS1/IRS2/IRS4 activates PIK3CB group (PIK3CB, PIK3CD, PIK3CA, PIK3R3, PIK3R1, PIK3R2).
- PIK3CB group activates Phosphatidylinositol-3,4,5-trisphosphate.
- Phosphatidylinositol-3,4,5-trisphosphate activates PDPK1.
- PDPK1 activates CHUK/IKBKB/116807244 [IKBKB], AKT3/AKT1 and SGK1/SGK2/SGK3 by phosphorylation.
- SGK1/SGK2/SGK3 inhibits FOXO1 group by phosphorylation.
- AKT3/AKT1 activates CHUK/IKBKB/116807244 [IKBKB] by phosphorylation.
- AKT3/AKT1 inhibits FOXO1 group by phosphorylation.
- CHUK/IKBKB/116807244 [IKBKB] inhibits FOXO1 group by phosphorylation.
- CHUK/IKBKB/116807244 [IKBKB] inhibits PTEN.
- PTEN inhibits Phosphatidylinositol-3,4,5-trisphosphate by dephosphorylation.
- INS activates INSR.
- INSR activates IRS1/IRS2/IRS4.
- SETD7 inhibits FOXO1 group by methylation.
- L-Glutamate activates GRM1.
- GRM1 binds HOMER2/HOMER1/HOMER3 and AGAP2.
- HOMER2/HOMER1/HOMER3 indirectly activates PIK3CB group.
- AGAP2 indirectly activates PIK3CB group.
- IL6 indirectly activates STAT3.
- STAT3 activates FOXO1 group.
- IL10 indirectly activates STAT3.
- CSNK1E activates FOXO1 group by phosphorylation.
- MAPK11 group (MAPK11, MAPK14, MAPK12, MAPK13) activates FOXO1 group by phosphorylation.
- CDK2 inhibits FOXO1 group by phosphorylation.
- USP7 inhibits FOXO1 group.
- FOXO1 group induces expression of CCNB2/CCNB3, CCND1/CCND2, CCNG2, 100218902 [CDKN2B], CDKN1A, CDKN1B, RBL2, PLK1 group (PLK1, PLK2, PLK3, PLK4), GADD45B/GADD45G/GADD45A, FASLG, BCL2L11, TNFSF10, BCL6, BNIP3/105759242 [BNIP3], ATG12, GABARAPL2/GABARAPL1, CAT, SOD2, ATM, PCK1, G6PC2/G6PC1/G6PC3, IL7R, KLF2, S1PR1/S1PR4, RAG1/RAG2 and FBXO25/FBXO32.
- EGF activates EGFR.
- EGFR activates GRB2.
- GRB2 activates SOS1/SOS2.
- SOS1/SOS2 activates HRAS/KRAS/NRAS.
- HRAS/KRAS/NRAS activates BRAF/RAF1.
- BRAF/RAF1 activates MAP2K1/MAP2K2 by phosphorylation.
- MAP2K1/MAP2K2 activates MAPK1 by phosphorylation.
- MAPK1 inhibits FOXO1 group by phosphorylation.

Genes:
- PIK3CB (100219602): phosphatidylinositol 4,5-bisphosphate 3-kinase catalytic subunit beta isoform [K00922; EC 2.7.1.153]
- PIK3CD (100224188): phosphatidylinositol 4,5-bisphosphate 3-kinase catalytic subunit delta isoform isoform X1 [K00922; EC 2.7.1.153]
- PIK3CA (100229768): phosphatidylinositol 4,5-bisphosphate 3-kinase catalytic subunit alpha isoform [K00922; EC 2.7.1.153]
- G6PC2 (100219762): glucose-6-phosphatase 2 isoform X1 [K01084; EC 3.1.3.9]
- G6PC1 (101233861): glucose-6-phosphatase [K01084; EC 3.1.3.9]
- G6PC3 (115490648): glucose-6-phosphatase 3 isoform X1 [K01084; EC 3.1.3.9]
- PTEN (100224148): phosphatidylinositol 3,4,5-trisphosphate 3-phosphatase and dual-specificity protein phosphatase PTEN isoform X1 [K01110; EC 3.1.3.16, 3.1.3.48, 3.1.3.67]
- PCK1 (100224850): phosphoenolpyruvate carboxykinase, cytosolic [GTP] [K01596; EC 4.1.1.32]
- CDK2 (115491439): cyclin-dependent kinase 2 [K02206; EC 2.7.11.22]
- PIK3R3 (100221185): phosphatidylinositol 3-kinase regulatory subunit gamma isoform X1 [K02649]
- PIK3R1 (100223949): phosphatidylinositol 3-kinase regulatory subunit alpha isoform X1 [K02649]
- PIK3R2 (100226234): phosphatidylinositol 3-kinase regulatory subunit beta [K02649]
- HRAS (100190361): GTPase HRas [K02833]
- SOS1 (100230917): son of sevenless [K03099]
- SOS2 (100232589): son of sevenless [K03099]
- CAT (100223841): catalase [K03781; EC 1.11.1.6]
- SKP2 (100217547): LOW QUALITY PROTEIN: S-phase kinase-associated protein 2 [K03875]
- S1PR1 (100224491): sphingosine 1-phosphate receptor 1 [K04288]
- S1PR4 (100228150): sphingosine 1-phosphate receptor 4 [K04293]
- EGF (100218747): epidermal growth factor [K04357]
- EGFR (100221035): epidermal growth factor receptor isoform X1 [K04361; EC 2.7.10.1]
- GRB2 (100190285): growth factor receptor-bound protein 2 [K04364]
- BRAF (100219601): B-Raf proto-oncogene serine/threonine-protein kinase [K04365; EC 2.7.11.1]
- RAF1 (100218264): RAF proto-oncogene serine/threonine-protein kinase isoform X2 [K04366; EC 2.7.11.1]
- MAP2K1 (105760975): dual specificity mitogen-activated protein kinase kinase 1 [K04368; EC 2.7.12.2]
- MAP2K2 (100225195): dual specificity mitogen-activated protein kinase kinase 2 isoform X1 [K04369; EC 2.7.12.2]
- MAPK1 (100220802): mitogen-activated protein kinase 1 [K04371; EC 2.7.11.24]
- TGFBR2 (100220619): TGF-beta receptor type-2 [K04388; EC 2.7.11.30]
- TGFBR2L (100224677): TGF-beta receptor type-2 [K04388; EC 2.7.11.30]
- FASLG (100230435): tumor necrosis factor ligand superfamily member 6 [K04389]
- GADD45B (100190269): growth arrest and DNA damage-inducible protein GADD45 beta [K04402]
- GADD45G (100223813): growth arrest and DNA damage-inducible protein GADD45 gamma [K04402]
- GADD45A (115496304): growth arrest and DNA damage-inducible protein GADD45 alpha [K04402]
- STK4 (100225740): serine/threonine kinase 4 [K04411]
- MAPK8 (100220867): mitogen-activated protein kinase 8 isoform X1 [K04440; EC 2.7.11.24]
- MAPK10 (100223519): mitogen-activated protein kinase 10 isoform X1 [K04440; EC 2.7.11.24]
- MAPK9 (100225285): mitogen-activated protein kinase 9 isoform X1 [K04440; EC 2.7.11.24]
- MAPK11 (100225101): p38 MAP kinase [K04441; EC 2.7.11.24]
- MAPK14 (100227852): p38 MAP kinase [K04441; EC 2.7.11.24]
- MAPK12 (100227993): p38 MAP kinase [K04441; EC 2.7.11.24]
- MAPK13 (105758887): p38 MAP kinase [K04441; EC 2.7.11.24]
- AKT3 (100217811): RAC-gamma serine/threonine-protein kinase isoform X1 [K04456; EC 2.7.11.1]
- AKT1 (100232504): RAC-alpha serine/threonine-protein kinase [K04456; EC 2.7.11.1]
- CHUK (100221281): inhibitor of nuclear factor kappa-B kinase subunit alpha [K04467; EC 2.7.11.10]
- NLK (100217568): nemo like kinase [K04468; EC 2.7.11.24]
- CREBBP (100227395): CREB-binding protein isoform X1 [K04498; EC 2.3.1.48]
- EP300 (100231106): histone acetyltransferase p300 [K04498; EC 2.3.1.48]
- 115498449: mothers against decapentaplegic homolog 4 [K04501]
- SMAD4 (116806878): mothers against decapentaplegic homolog 4 [K04501]
- CCND1 (100231612): G1/S-specific cyclin-D1 [K04503]
- INS (100231606): insulin [K04526]
- INSR (100228094): insulin receptor [K04527; EC 2.7.10.1]
- SOD2 (100190330): superoxide dismutase, Fe-Mn family [K04564; EC 1.15.1.1]
- GRM1 (751999): metabotropic glutamate receptor 1 isoform X1 [K04603]
- TGFBR1 (100230911): TGF-beta receptor type-1 [K04674; EC 2.7.11.30]
- 100218902: cyclin-dependent kinase inhibitor 2B [K04685]
- STAT3 (100219856): signal transducer and activator of transcription 3 isoform X1 [K04692]
- TNFSF10 (100227931): tumor necrosis factor ligand superfamily member 10 [K04721]
- ATM (100217707): serine-protein kinase ATM isoform X1 [K04728; EC 2.7.11.1]
- IL7R (100226205): interleukin-7 receptor subunit alpha [K05072]
- IGF1R (100227374): insulin-like growth factor 1 receptor isoform X1 [K05087; EC 2.7.10.1]
- IL6 (100220682): interleukin-6 isoform X2 [K05405]
- IL10 (100218293): interleukin 10 [K05443]
- IGF1 (100226283): insulin-like growth factor 1 [K05459]
- PDPK1 (100227045): 3-phosphoinositide-dependent protein kinase 1 isoform X6 [K06276; EC 2.7.11.1]
- CDKN1B (100190046): cyclin-dependent kinase inhibitor 1B [K06624]
- CDKN1A (105759380): cyclin-dependent kinase inhibitor 1A [K06625]
- PLK1 (100221581): polo-like kinase 1 [K06631; EC 2.7.11.21]
- MDM2 (100228592): E3 ubiquitin-protein ligase Mdm2 [K06643; EC 2.3.2.27]
- IRS2 (100220894): insulin receptor substrate 2 [K07187]
- IRS4 (100223674): insulin receptor substrate 2 [K07187]
- PRKAA1 (100217569): 5'-AMP-activated protein kinase catalytic subunit alpha-1 [K07198; EC 2.7.11.31]
- PRKAA2 (100224153): 5'-AMP-activated protein kinase catalytic subunit alpha-2 [K07198; EC 2.7.11.31]
- 116806958: LOW QUALITY PROTEIN: 5'-AMP-activated protein kinase catalytic subunit alpha-1-like [K07198; EC 2.7.11.31]
- PRKAB2 (100218045): 5'-AMP-activated protein kinase, regulatory beta subunit [K07199]
- PRKAB1 (100220812): 5'-AMP-activated protein kinase, regulatory beta subunit [K07199]
- PRKAG2 (100218551): 5'-AMP-activated protein kinase, regulatory gamma subunit [K07200]
- PRKAG3 (100219826): 5'-AMP-activated protein kinase, regulatory gamma subunit [K07200]
- PRKAG1 (101233205): 5'-AMP-activated protein kinase, regulatory gamma subunit [K07200]
- FOXO1 (100217629): forkhead box protein O1 [K07201]
- IKBKB (100225072): inhibitor of nuclear factor kappa-B kinase subunit beta isoform X2 [K07209; EC 2.7.11.10]
- 116807244: inhibitor of nuclear factor kappa-B kinase subunit beta [K07209; EC 2.7.11.10]
- STK11 (100222363): serine/threonine-protein kinase 11 [K07298; EC 2.7.11.1]
- KRAS (100227892): GTPase KRas [K07827]
- NRAS (100222058): GTPase NRas [K07828]
- ATG12 (100189942): ubiquitin-like protein ATG12 [K08336]
- GABARAPL2 (100190406): gamma-aminobutyric acid receptor-associated protein-like 2 [K08341]
- GABARAPL1 (100228739): gamma-aminobutyric acid receptor-associated protein-like 1 [K08341]
- PLK2 (100231503): polo-like kinase 2 [K08861; EC 2.7.11.21]
- PLK3 (100221236): polo-like kinase 3 [K08862; EC 2.7.11.21]
- PLK4 (100231569): polo-like kinase 4 [K08863; EC 2.7.11.21]
- CSNK1E (100231092): casein kinase 1, epsilon [K08960; EC 2.7.11.1]
- FOXG1 (115495543): forkhead box protein G1 [K09385]
- FOXO3 (100217648): forkhead box protein O3 [K09408]
- CCNG2 (100221401): cyclin G2 [K10146]
- CCND2 (100224096): G1/S-specific cyclin-D2 [K10151]
- FBXO25 (100220239): F-box only protein 25 isoform X2 [K10305]
- FBXO32 (100224944): F-box only protein 32 isoform X1 [K10305]
- RAG1 (100224875): V(D)J recombination-activating protein 1 [K10628; EC 2.3.2.27]
- RAG2 (100221953): recombination-activating protein 2 [K10988]
- SIRT1 (100229233): NAD-dependent protein deacetylase sirtuin 1 [K11411; EC 2.3.1.286]
- SETD7 (100219994): [histone H3]-lysine4 N-methyltransferase [K11431; EC 2.1.1.364]
- USP7 (100221531): ubiquitin carboxyl-terminal hydrolase 7 isoform X2 [K11838; EC 3.4.19.12]
- FOXO4 (100217526): forkhead box protein O4 [K12358]
- SGK1 (100219883): serum/glucocorticoid-regulated kinase 1 [K13302; EC 2.7.11.1]
- SGK2 (100226841): serum/glucocorticoid-regulated kinase 2 [K13303; EC 2.7.11.1]
- SGK3 (100231693): serum/glucocorticoid-regulated kinase 3 [K13304; EC 2.7.11.1]
- TGFB2 (100231617): transforming growth factor beta-2 [K13376]
- TGFB3 (100232487): transforming growth factor beta-3 [K13377]
- HOMER2 (100227407): homer protein homolog 2 isoform X1 [K15010]
- HOMER1 (100231199): homer protein homolog 1 isoform X1 [K15010]
- HOMER3 (115490807): homer protein homolog 3 isoform X1 [K15010]
- BNIP3 (100220236): BCL2/adenovirus E1B 19 kDa protein-interacting protein 3 [K15464]
- 105759242: BCL2/adenovirus E1B 19 kDa protein-interacting protein 3 isoform X1 [K15464]
- BCL6 (100222134): B-cell lymphoma 6 protein isoform X1 [K15618]
- IRS1 (105759506): insulin receptor substrate 1 [K16172]
- RBL2 (100230395): retinoblastoma-like protein 2 isoform X2 [K16332]
- BCL2L11 (101233100): bcl-2-like protein 11 isoform X1 [K16341]
- KLF2 (100227115): Krueppel-like factor 2 [K17845]
- FOXO6 (115498252): forkhead box protein O6 [K17847]
- AGAP2 (105759830): arf-GAP with GTPase, ANK repeat and PH domain-containing protein 2 isoform X4 [K17848]
- CCNB2 (100225413): G2/mitotic-specific cyclin-B2 [K21770]
- CCNB3 (115495251): G2/mitotic-specific cyclin-B3 [K21771]

Name of this pathway: FoxO signaling pathway - Taeniopygia guttata (zebra finch)
KEGG pathway tgu04068
Class: Environmental Information Processing > Signal transduction
